Pathway: Ribosome - Candidatus Sodalis pierantonii
KEGG pathway pes03010
Organism: Candidatus Sodalis pierantonii (Prokaryotes > Bacteria > Enterobacteria > Sodalis)
Projected from a reference pathway through KEGG orthologs, so not all of it need apply to this organism.
Class: Genetic Information Processing > Translation

Genes
SOPEG_r2709: 16S ribosomal RNA [K01977]
SOPEG_r3365: 16S ribosomal RNA [K01977]
SOPEG_r3543: 16S ribosomal RNA [K01977]
SOPEG_r3606: 16S ribosomal RNA [K01977]
SOPEG_r4141: 16S ribosomal RNA [K01977]
SOPEG_r3540: 23S ribosomal RNA [K01980]
SOPEG_r4139: 23S ribosomal RNA [K01980]
SOPEG_r3539: 5S ribosomal RNA [K01985]
SOPEG_r4137: 5S ribosomal RNA [K01985]
rpsA (SOPEG_2048): SSU ribosomal protein S1p [K02945]
rpsB (SOPEG_3399): SSU ribosomal protein S2p (SAe) [K02967]
rpsC (SOPEG_0090): SSU ribosomal protein S3p (S3e) [K02982]
rpsD (SOPEG_0072): SSU ribosomal protein S4p (S9e) [K02986]
rpsE (SOPEG_0079): SSU ribosomal protein S5p (S2e) [K02988]
rpsF (SOPEG_1222): SSU ribosomal protein S6p [K02990]
rpsG (SOPEG_0238): SSU ribosomal protein S7p (S5e) [K02992]
rpsH (SOPEG_0082): SSU ribosomal protein S8p (S15Ae) [K02994]
rpsI (SOPEG_0175): SSU ribosomal protein S9p (S16e) [K02996]
rpsJ (SOPEG_0097): SSU ribosomal protein S10p (S20e) [K02946]
rpsK (SOPEG_0073): SSU ribosomal protein S11p (S14e) [K02948]
rpsL (SOPEG_0239): SSU ribosomal protein S12p (S23e) [K02950]
rpsM (SOPEG_0074): SSU ribosomal protein S13p (S18e) [K02952]
rpsN (SOPEG_0083): SSU ribosomal protein S14p (S29e) [K02954]
rpsO (SOPEG_1268): SSU ribosomal protein S15p (S13e) [K02956]
rpsP (SOPEG_1071): SSU ribosomal protein S16p [K02959]
rpsQ (SOPEG_0087): SSU ribosomal protein S17p (S11e) [K02961]
rpsR (SOPEG_1224): SSU ribosomal protein S18p [K02963]
rpsS (SOPEG_0092): SSU ribosomal protein S19p (S15e) [K02965]
rpsT (SOPEG_1366): 30S ribosomal protein S20 [K02968]
rpsU (SOPEG_1183): SSU ribosomal protein S21p [K02970]
rplA (SOPEG_3590): LSU ribosomal protein L1p (L10Ae) [K02863]
rplB (SOPEG_0093): LSU ribosomal protein L2p (L8e) [K02886]
rplC (SOPEG_0096): LSU ribosomal protein L3p (L3e) [K02906]
rplD (SOPEG_0095): LSU ribosomal protein L4p (L1e) [K02926]
rplE (SOPEG_0084): LSU ribosomal protein L5p (L11e) [K02931]
rplF (SOPEG_0081): LSU ribosomal protein L6p (L9e) [K02933]
rplI (SOPEG_1225): LSU ribosomal protein L9p [K02939]
rplJ (SOPEG_3589): LSU ribosomal protein L10p (P0) [K02864]
rplK (SOPEG_3591): LSU ribosomal protein L11p (L12e) [K02867]
rplL (SOPEG_3588): LSU ribosomal protein L7/L12 (P1/P2) [K02935]
rplM (SOPEG_0174): LSU ribosomal protein L13p (L13Ae) [K02871]
rplN (SOPEG_0086): LSU ribosomal protein L14p (L23e) [K02874]
rplO (SOPEG_0077): LSU ribosomal protein L15p (L27Ae) [K02876]
rplP (SOPEG_0089): LSU ribosomal protein L16p (L10e) [K02878]
rplQ (SOPEG_0070): LSU ribosomal protein L17p [K02879]
rplR (SOPEG_0080): LSU ribosomal protein L18p (L5e) [K02881]
rplS (SOPEG_1074): LSU ribosomal protein L19p [K02884]
rplT (SOPEG_2409): LSU ribosomal protein L20p [K02887]
rplU (SOPEG_1248): LSU ribosomal protein L21p [K02888]
rplV (SOPEG_0091): LSU ribosomal protein L22p (L17e) [K02890]
rplW (SOPEG_0094): LSU ribosomal protein L23p (L23Ae) [K02892]
rplX (SOPEG_0085): LSU ribosomal protein L24p (L26e) [K02895]
rplY (SOPEG_2797): LSU ribosomal protein L25p [K02897]
rpmA (SOPEG_1249): LSU ribosomal protein L27p [K02899]
rpmB (SOPEG_0871): LSU ribosomal protein L28p [K02902]
rpmC (SOPEG_0088): LSU ribosomal protein L29p (L35e) [K02904]
rpmD (SOPEG_0078): LSU ribosomal protein L30p (L7e) [K02907]
rpmE1 (SOPEG_0926): LSU ribosomal protein L31p [K02909]
rpmE2 (SOPEG_3986): LSU ribosomal protein L31p [K02909]
rpmF (SOPEG_2142): LSU ribosomal protein L32p [K02911]
rpmG (SOPEG_0872): 50S ribosomal protein L33 [K02913]
rpmH (SOPEG_4123): LSU ribosomal protein L34p [K02914]
rpmI (SOPEG_2410): LSU ribosomal protein L35p [K02916]
rpmJ1 (SOPEG_0075): LSU ribosomal protein L36p [K02919]
rpmJ2 (SOPEG_3987): LSU ribosomal protein L36p [K02919]
